L-tryptophan degradation via kynurenine pathway in Streptosporangium canum

Class: Amino-acid degradation. Proteins placed by automatic annotation (unreviewed entries).

Sub-pathway: L-kynurenine from L-tryptophan
Step 1 of 2: tryptophan 2,3-dioxygenase (EC 1.13.11.11). Genes: kynA (SAMN05216275_105249, A0A1I3LS98), kynA (SAMN05216275_16314, A0A1I4FJ82)
  L-tryptophan + O2 = N-formyl-L-kynurenine [RHEA:24536]
